# Efferocytosis - Saccharomycodes ludwigii
KEGG pathway slud04148
Organism: Saccharomycodes ludwigii (Eukaryotes > Fungi > Ascomycetes > Saccharomycetes)
Projected from a reference pathway through KEGG orthologs, so not all of it need apply to this organism.
Class: Cellular Processes > Transport and catabolism

Interactions and regulation (reference wiring, genes placed by orthology)
- Key: -> activation, -| inhibition, => induced expression, =| repressed expression, --- binding, -+- dissociation, ..> indirect effect, -/- lost interaction, ... state change.
- SCDLUD_000474 [DRS2] --- SCDLUD_003775 [TMEM30]
- SCDLUD_000474 [DRS2] ... Phosphatidylserine
- SCDLUD_003594 [RAB5B] --- SCDLUD_000814 [VPS11]
- SCDLUD_003189 [PQLC2]/SCDLUD_005088 [PQLC2] ... L-Arginine
- SCDLUD_000814 [VPS11] --- SCDLUD_000939 [RAB7A]

Genes
- SCDLUD_000912: hypothetical protein [K04718; EC 2.7.1.91]
- SCDLUD_000609: hypothetical protein [K04371; EC 2.7.11.24]
- SCDLUD_001586: hypothetical protein [K04371; EC 2.7.11.24]
- SCDLUD_001737: hypothetical protein [K04441; EC 2.7.11.24]
- SCDLUD_000474: hypothetical protein [K14802; EC 7.6.2.1]
- SCDLUD_003775: hypothetical protein [K26935]
- SCDLUD_003594: hypothetical protein [K07888]
- SCDLUD_000814: hypothetical protein [K20179]
- SCDLUD_000939: hypothetical protein [K07897; EC 3.6.5.2]
- SCDLUD_003189: hypothetical protein [K23678]
- SCDLUD_005088: hypothetical protein [K23678]
- SCDLUD_002074: hypothetical protein [K01476; EC 3.5.3.1]
- SCDLUD_003496: hypothetical protein [K00411; EC 7.1.1.8]
- SCDLUD_001071: hypothetical protein [K01052; EC 3.1.1.13]
- SCDLUD_003983: hypothetical protein [K01052; EC 3.1.1.13]
